Flagellar assembly - Thioalkalivibrio sulfidiphilus
KEGG pathway tgr02040
Organism: Thioalkalivibrio sulfidiphilus (Prokaryotes > Bacteria > other Gammaproteobacteria > Thioalkalivibrio)
Derived from the reference map by orthology, which does not show that the pathway is active here.
Class: Cellular Processes > Cell motility

[Genes]
- Tgr7_1970: flagellar hook-basal body protein FliE [K02408]
- Tgr7_1969: flagellar FliF M-ring protein [K02409]
- Tgr7_1968: flagellar motor switch protein G [K02410]
- Tgr7_1967: flagellar assembly protein FliH [K02411]
- Tgr7_1966: flagellar biosynthesis/type III secretory pathway ATPase, FliI/YscN [K02412; EC 7.4.2.8]
- Tgr7_1965: flagellar export protein FliJ [K02413]
- Tgr7_1964: Flagellar hook-length control protein-like protein [K02414]
- Tgr7_0694: Flagellar basal body-associated protein-like protein [K02415]
- Tgr7_1327: flagellar basal body-associated protein FliL [K02415]
- Tgr7_1328: flagellar motor switch protein FliM [K02416]
- Tgr7_1329: flagellar motor switch protein FliN [K02417]
- Tgr7_1330: flagellar biosynthesis protein FliO [K02418]
- Tgr7_1331: flagellar biosynthetic protein FliP [K02419]
- Tgr7_1332: flagellar biosynthetic protein FliQ [K02420]
- Tgr7_1333: flagellar biosynthetic protein FliR [K02421]
- Tgr7_1335: flagellar biosynthesis protein FlhA [K02400]
- Tgr7_1334: flagellar biosynthetic protein FlhB [K02401]
- Tgr7_1214: Flagellar basal body P-ring biosynthesis protein-like protein [K02386]
- Tgr7_1217: flagellar basal-body rod protein FlgB [K02387]
- Tgr7_1218: flagellar basal-body rod protein FlgC [K02388]
- Tgr7_1219: flagellar hook capping protein [K02389]
- Tgr7_1220: flagellar basal body FlaE domain protein [K02390]
- Tgr7_1221: flagellar basal-body rod protein FlgF [K02391]
- Tgr7_1222: flagellar basal-body rod protein FlgG [K02392]
- Tgr7_1223: flagellar L-ring protein [K02393]
- Tgr7_1224: flagellar P-ring protein [K02394]
- Tgr7_1225: flagellar rod assembly protein/muramidase FlgJ [K02395]
- Tgr7_1226: flagellar hook-associated protein FlgK [K02396]
- Tgr7_1227: flagellar hook-associated protein 3 [K02397]
- Tgr7_2453: sodium-type flagellar protein MotY, putative [K21218]
- Tgr7_1981: flagellin domain-containing protein [K02406]
- Tgr7_1979: flagellar hook-associated protein 2 [K02407]
- Tgr7_1978: flagellar protein FliS [K02422]
- Tgr7_1977: hypothetical protein [K02423]
- Tgr7_1322: putative chemotaxis (motility protein A) transmembrane [K02556]
- Tgr7_1343: MotA/TolQ/ExbB proton channel [K02556]
- Tgr7_2023: MotA/TolQ/ExbB proton channel [K02556]
- Tgr7_1321: chemotaxis MotB protein [K02557]
- Tgr7_1344: OmpA/MotB domain protein [K02557]
- Tgr7_2022: OmpA/MotB domain-containing protein [K02557]
- Tgr7_1213: putative anti-sigma-28 factor, FlgM [K02398]
- Tgr7_1212: FlgN family protein [K02399]
- Tgr7_3035: RNA polymerase, sigma 70 subunit, RpoD [K03086]
- Tgr7_1973: response regulator receiver protein [K10941]
- Tgr7_0726: RNA polymerase factor sigma-54 [K03092]
- Tgr7_1972: response regulator receiver protein [K10943]
- Tgr7_1338: RNA polymerase, sigma 28 subunit, FliA/WhiG [K02405]

[Related pathways]
- Bacterial chemotaxis; Bacterial secretion system
